Pentose phosphate pathway in Holospora obtusa F1
Subsystem of EMBL GEMs Holospora obtusa F1, a genome-scale metabolic model of Holospora obtusa F1. It holds 5 reactions and 4 genes.
The model file names no subsystems; reactions are grouped by the subsystem or pathway that their identifiers have in BiGG, VMH, KEGG or MetaCyc, so a group may be only a fragment of its pathway.

1. Ribose-5-phosphate isomerase (RPI), EC 5.3.1.6
   Alpha-D-Ribose 5-phosphate ⇌ D-Ribulose 5-phosphate  (cytosol)
   Genes: WP_040458501.1

2. Ribulose 5-phosphate 3-epimerase (RPE), EC 5.1.3.1
   D-Ribulose 5-phosphate ⇌ D-Xylulose 5-phosphate  (cytosol)
   Genes: WP_021827062.1

3. Transketolase (TKT1), EC 2.2.1.1
   Alpha-D-Ribose 5-phosphate + D-Xylulose 5-phosphate ⇌ Glyceraldehyde 3-phosphate + Sedoheptulose 7-phosphate  (cytosol)
   Genes: WP_021827033.1

4. Transaldolase (TALA), EC 2.2.1.2
   Glyceraldehyde 3-phosphate + Sedoheptulose 7-phosphate ⇌ D-Erythrose 4-phosphate + D-Fructose 6-phosphate  (cytosol)
   Genes: WP_021826847.1

5. Transketolase (TKT2), EC 2.2.1.1
   D-Erythrose 4-phosphate + D-Xylulose 5-phosphate ⇌ D-Fructose 6-phosphate + Glyceraldehyde 3-phosphate  (cytosol)
   Genes: WP_021827033.1